Homologous recombination - Marinobacter sp. JH2
KEGG pathway marj03440
Organism: Marinobacter sp. JH2 (Prokaryotes > Bacteria > other Gammaproteobacteria > Marinobacter)
Projected from a reference pathway through KEGG orthologs, so not all of it need apply to this organism.
Class: Genetic Information Processing > Replication and repair

Genes:
recJ (MARI_19950): single-stranded-DNA-specific exonuclease RecJ [K07462; EC 3.1.-.-]
ssb (MARI_22870): single-stranded DNA-binding protein [K03111]
recF (MARI_27770): DNA replication and repair protein RecF [K03629]
recO (MARI_19760): DNA repair protein RecO [K03584]
recR (MARI_12830): recombination protein RecR [K06187]
recA (MARI_17650): protein RecA [K03553]
polA (MARI_24010): DNA polymerase I [K02335; EC 2.7.7.7]
ruvA (MARI_14060): holliday junction ATP-dependent DNA helicase RuvA [K03550]
ruvB (MARI_14050): holliday junction ATP-dependent DNA helicase RuvB [K03551; EC 5.6.2.4]
ruvC (MARI_14070): crossover junction endodeoxyribonuclease RuvC [K01159; EC 3.1.21.10]
recG (MARI_23850): ATP-dependent DNA helicase RecG [K03655; EC 5.6.2.4]
recB (MARI_27710): RecBCD enzyme subunit RecB [K03582; EC 3.1.11.5]
recC (MARI_27700): RecBCD enzyme subunit RecC [K03583; EC 3.1.11.5]
recD (MARI_27720): RecBCD enzyme subunit RecD [K03581; EC 3.1.11.5]
dnaE (MARI_07010): DNA polymerase III subunit alpha [K02337; EC 2.7.7.7]
dnaN (MARI_27790): beta sliding clamp [K02338; EC 2.7.7.7]
MARI_12850: hypothetical protein [K02343; EC 2.7.7.7]
holA (MARI_03540): DNA polymerase III subunit delta [K02340; EC 2.7.7.7]
MARI_12470: hypothetical protein [K02341; EC 2.7.7.7]
MARI_06860: hypothetical protein [K02342; EC 2.7.7.7]
dnaQ (MARI_12060): DNA polymerase III subunit epsilon [K02342; EC 2.7.7.7]
MARI_26290: hypothetical protein [K02342; EC 2.7.7.7]
polC (MARI_31430): DNA polymerase III PolC-type [K02342; EC 2.7.7.7]
MARI_07450: hypothetical protein [K02339; EC 2.7.7.7]
priA (MARI_22350): primosomal protein N' [K04066; EC 5.6.2.4]
